Organism: Taishania pollutisoli. Proteins placed by automatic annotation (unreviewed entries).

Sub-pathway: lipid IV(A) from (3R)-3-hydroxytetradecanoyl-[acyl-carrier-protein] and UDP-N-acetyl-alpha-D-glucosamine
Step 2 of 6: UDP-3-O-acyl-N-acetylglucosamine deacetylase (EC 3.5.1.108); 3-hydroxyacyl-[acyl-carrier-protein] dehydratase (EC 4.2.1.59). Genes: lpxC (H9Y05_01685, A0A8J6PGY1)
  a UDP-3-O-[(3R)-3-hydroxyacyl]-N-acetyl-alpha-D-glucosamine + H2O = a UDP-3-O-[(3R)-3-hydroxyacyl]-alpha-D-glucosamine + acetate [RHEA:67816]
  a (3R)-hydroxyacyl-[ACP] = a (2E)-enoyl-[ACP] + H2O [RHEA:13097]
Step 6 of 6: tetraacyldisaccharide 4'-kinase (EC 2.7.1.130). Genes: lpxK (H9Y05_04180, A0A8J6PBA6)
  a lipid A disaccharide + ATP = a lipid IVA + ADP + H(+) [RHEA:67840]

Pathway: lipid IV(A) biosynthesis (glycolipid biosynthesis) in Taishania pollutisoli.
